# Toll-like receptor signaling pathway - Panicum hallii (Hall's panicgrass)
KEGG pathway phai04620
Organism: Panicum hallii (Hall's panicgrass) (Eukaryotes > Plants > Monocots > Grass family)
Genes are placed on KEGG's reference pathway by orthology. The organism may not use every step.
Class: Organismal Systems > Immune system

Genes:
- 112882933: putative BPI/LBP family protein At1g04970 [K05399]
- 112890755: putative BPI/LBP family protein At1g04970 [K05399]
- 112881371: rac-like GTP-binding protein 3 [K04392]
- 112883617: rac-like GTP-binding protein 6 [K04392]
- 112884074: rac-like GTP-binding protein 2 [K04392]
- 112885888: rac-like GTP-binding protein 5 [K04392]
- 112886573: rac-like GTP-binding protein 1 [K04392]
- 112889051: rac-like GTP-binding protein 4 [K04392]
- 112893109: rac-like GTP-binding protein 7 [K04392]
- 112885006: mitogen-activated protein kinase kinase 1 [K04368; EC 2.7.12.2]
- 112894649: mitogen-activated protein kinase kinase 1-like [K04368; EC 2.7.12.2]
